Tricarboxylic acid cycle in Faecalicatena orotica

Class: Carbohydrate metabolism. Proteins placed by automatic annotation (unreviewed entries).

Sub-pathway: isocitrate from oxaloacetate
Step 1 of 2: citrate synthase (unknown stereospecificity) (EC 2.3.3.16); citrate (Si)-synthase (EC 2.3.3.1). Genes: A8806_104284 (A0A2Y9C504)
  oxaloacetate + acetyl-CoA + H2O = citrate + CoA + H(+) [RHEA:16845]
